MapMan bin: Cell cycle organisation > cytokinesis > cell-plate formation > cell-plate-SNARE assembly protein (SEC11/KEULE)
Species: Acer truncatum
Database: MapMan bin assignment (PLAZA 5.0)
Identifier: 13.4.2.4
Parent bin: Cell cycle organisation > cytokinesis > cell-plate formation

Genes assigned to this bin (3):
- Atru.chr1.1256
- Atru.chr5.305
- Atru.chr9.1439
